Pathway: Ubiquinone and other terpenoid-quinone biosynthesis - Cryptococcus deuterogattii
KEGG pathway cdeu00130
Organism: Cryptococcus deuterogattii (Eukaryotes > Fungi > Basidiomycetes > Tremellomycetes)
Derived from the reference map by orthology, which does not show that the pathway is active here.
Class: Metabolism > Metabolism of cofactors and vitamins

Ubiquinone (UQ), also called coenzyme Q, and plastoquinone (PQ) are electron carriers in oxidative phosphorylation and photosynthesis, respectively. The quinoid nucleus of ubiquinone is derived from the shikimate pathway; 4-hydroxybenzoate is directly formed from chorismate in bacteria, while it can be formed from either chorismate or tyrosine in yeast. The following biosynthesis of terpenoid moiety involves reactions of prenylation, decarboxylation, and three hydroxylations alternating with three methylations. The order of these reactions are somewhat different between bacteria and yeast. Phylloquinone (vitamin K1), menaquinone (vitamin K2), and tocopherol (vitamin E) are fat-soluble vitamins. Phylloquinone is a compound present in all photosynthetic plants serving as a cofactor for photosystem I-mediated electron transport. Menaquinone is an obligatory component of the electron-transfer pathway in bacteria.

Ubiquinone biosynthesis, eukaryotes, 4-hydroxybenzoate + polyprenyl-PP => ubiquinone (module M00128, complete in this genome):
Step 1: 4-Hydroxybenzoate + all-trans-Polyprenyl diphosphate => 4-Hydroxy-3-polyprenylbenzoate. all-trans-Polyprenyl diphosphate + 4-Hydroxybenzoate <=> 4-Hydroxy-3-polyprenylbenzoate + Diphosphate (R05000, EC 2.5.1.39). Catalysed by 4-hydroxybenzoate polyprenyltransferase: CNBG_3779.
Step 2: 4-Hydroxy-3-polyprenylbenzoate => 3,4-Dihydroxy-5-polyprenylbenzoate. 4-Hydroxy-3-polyprenylbenzoate + 2 Reduced [2Fe-2S] ferredoxin + Oxygen + 2 H+ <=> 3,4-Dihydroxy-5-polyprenylbenzoate + 2 Oxidized [2Fe-2S] ferredoxin + H2O (R08770, EC 1.14.15.45). Catalysed by 4-hydroxy-3-polyprenylbenzoate 5-hydroxylase / 2-methoxy-6-polyprenylphenol 4-hydroxylase: CNBG_2785.
Step 3: 3,4-Dihydroxy-5-polyprenylbenzoate => 3-Methoxy-4-hydroxy-5-polyprenylbenzoate. 3,4-Dihydroxy-5-polyprenylbenzoate + S-Adenosyl-L-methionine <=> 3-Methoxy-4-hydroxy-5-polyprenylbenzoate + S-Adenosyl-L-homocysteine (R08771, EC 2.1.1.114). Catalysed by polyprenyldihydroxybenzoate methyltransferase / 3-demethylubiquinol 3-O-methyltransferase: CNBG_3178.
Step 4: 3-Methoxy-4-hydroxy-5-polyprenylbenzoate => 2-Polyprenyl-6-methoxyphenol. 3-Methoxy-4-hydroxy-5-polyprenylbenzoate <=> 2-Polyprenyl-6-methoxyphenol + CO2 (R08772, EC 4.1.1.130). Catalysed by 4-hydroxy-3-methoxy-5-polyprenylbenzoate decarboxylase: CNBG_2985.
Step 5: 2-Polyprenyl-6-methoxyphenol => 2-Methoxy-6-all-trans-polyprenyl-1,4-benzoquinol. 2-Polyprenyl-6-methoxyphenol + 2 Reduced [2Fe-2S] ferredoxin + Oxygen + 2 H+ <=> 2-Methoxy-6-all-trans-polyprenyl-1,4-benzoquinol + 2 Oxidized [2Fe-2S] ferredoxin + H2O (R13426, EC 1.14.15.46). Catalysed by 4-hydroxy-3-polyprenylbenzoate 5-hydroxylase / 2-methoxy-6-polyprenylphenol 4-hydroxylase: CNBG_2785.
Step 6: 2-Methoxy-6-all-trans-polyprenyl-1,4-benzoquinol => 5-Methoxy-2-methyl-3-(all-trans-polyprenyl)benzene-1,4-diol. S-Adenosyl-L-methionine + 2-Methoxy-6-all-trans-polyprenyl-1,4-benzoquinol <=> S-Adenosyl-L-homocysteine + 5-Methoxy-2-methyl-3-(all-trans-polyprenyl)benzene-1,4-diol (R09737, EC 2.1.1.201). Catalysed by 2-methoxy-6-polyprenyl-1,4-benzoquinol methylase: CNBG_0420.
Step 7: 5-Methoxy-2-methyl-3-(all-trans-polyprenyl)benzene-1,4-diol <=> 2-Polyprenyl-3-methyl-6-methoxy-1,4-benzoquinone. Reaction R13456. No gene is listed for this step.
Step 8: 2-Polyprenyl-3-methyl-6-methoxy-1,4-benzoquinone => 2-Polyprenyl-3-methyl-5-hydroxy-6-methoxy-1,4-benzoquinone. 2-Polyprenyl-3-methyl-6-methoxy-1,4-benzoquinone + NADH + Oxygen <=> 2-Polyprenyl-3-methyl-5-hydroxy-6-methoxy-1,4-benzoquinone + NAD+ + H2O (R13408, EC 1.14.13.253). Catalysed by 3-demethoxyubiquinone 3-hydroxylase (NADH): CNBG_0573.
Step 9: 2-Polyprenyl-3-methyl-5-hydroxy-6-methoxy-1,4-benzoquinone <=> Ubiquinone. 2-Polyprenyl-3-methyl-5-hydroxy-6-methoxy-1,4-benzoquinone + S-Adenosyl-L-methionine <=> Ubiquinone + S-Adenosyl-L-homocysteine (R08781, EC 2.1.1.64). Catalysed by polyprenyldihydroxybenzoate methyltransferase / 3-demethylubiquinol 3-O-methyltransferase: CNBG_3178.

Further reactions:
- 4-Hydroxy-3-polyprenylbenzoate => 2-Polyprenylphenol. 2-Polyprenylphenol + CO2 <=> 4-Hydroxy-3-polyprenylbenzoate (R04985, EC 4.1.1.98). Catalysed by flavin prenyltransferase: CNBG_2096.
- 5-Methoxy-2-methyl-3-(all-trans-polyprenyl)benzene-1,4-diol => 3-Demethylubiquinol. 5-Methoxy-2-methyl-3-(all-trans-polyprenyl)benzene-1,4-diol + Reduced acceptor + Oxygen <=> 3-Demethylubiquinol + Acceptor + H2O (R12067, EC 1.14.99.60). Catalysed by 3-demethoxyubiquinol 3-hydroxylase: CNBG_0573.
- Phylloquinone => Phylloquinol. Phylloquinone + NADH + H+ <=> Phylloquinol + NAD+ (R03816, EC 1.6.5.2). Catalysed by NAD(P)H dehydrogenase (quinone): CNBG_5520, CNBG_5531.
- Links 2-Polyprenyl-3-methyl-6-methoxy-1,4-benzoquinone and 2-Polyprenyl-3-methyl-5-hydroxy-6-methoxy-1,4-benzoquinone. 2-Polyprenyl-3-methyl-6-methoxy-1,4-benzoquinone + Reduced acceptor + Oxygen <=> 2-Polyprenyl-3-methyl-5-hydroxy-6-methoxy-1,4-benzoquinone + Acceptor + H2O (R08775, EC 1.14.13.-). Catalysed by 3-demethoxyubiquinol 3-hydroxylase: CNBG_0573.
- Menaquinone => Menaquinol. Menaquinone + H+ + NADH <=> Menaquinol + NAD+ (R02964, EC 1.6.5.2). Catalysed by NAD(P)H dehydrogenase (quinone): CNBG_5520, CNBG_5531.
- L-Tyrosine => 3-(4-Hydroxyphenyl)pyruvate. L-Tyrosine + 2-Oxoglutarate <=> 3-(4-Hydroxyphenyl)pyruvate + L-Glutamate (R00734, EC 2.6.1.5, 2.6.1.57). Catalysed by aromatic amino acid aminotransferase I / 2-aminoadipate transaminase: CNBG_1526.
- 2-Hexaprenyl-3-methyl-5-hydroxy-6-methoxy-1,4-benzoquinone => Ubiquinone. 2-Hexaprenyl-3-methyl-5-hydroxy-6-methoxy-1,4-benzoquinone + S-Adenosyl-L-methionine <=> Ubiquinone-6 + S-Adenosyl-L-homocysteine (R02175, EC 2.1.1.64). Catalysed by polyprenyldihydroxybenzoate methyltransferase / 3-demethylubiquinol 3-O-methyltransferase: CNBG_3178.
- S-Adenosyl-L-methionine + 3-Demethylubiquinone-9 <=> S-Adenosyl-L-homocysteine + Ubiquinone-9 (R07235, EC 2.1.1.64). Catalysed by polyprenyldihydroxybenzoate methyltransferase / 3-demethylubiquinol 3-O-methyltransferase: CNBG_3178.
- 2-Polyprenyl-6-methoxyphenol + Oxygen <=> 2-Polyprenyl-6-methoxy-1,4-benzoquinone + H2O (R08773, EC 1.14.13.-). Catalysed by 4-hydroxy-3-polyprenylbenzoate 5-hydroxylase / 2-methoxy-6-polyprenylphenol 4-hydroxylase: CNBG_2785.
- 2-Polyprenyl-6-methoxy-1,4-benzoquinone + S-Adenosyl-L-methionine <=> 2-Polyprenyl-3-methyl-6-methoxy-1,4-benzoquinone + S-Adenosyl-L-homocysteine (R08774). Catalysed by 2-methoxy-6-polyprenyl-1,4-benzoquinol methylase: CNBG_0420.

Modules complete in this genome:
- Ubiquinone biosynthesis, eukaryotes, 4-hydroxybenzoate + polyprenyl-PP => ubiquinone (M00128)
